Protein translocation > nucleus > nucleocytoplasmic transport > Ran-activating protein (Ran-GAP)
Lotus japonicus, MapMan bin assignment (PLAZA 5.0)

Identifier: 23.5.1.4
Parent bin: Protein translocation > nucleus > nucleocytoplasmic transport

Genes assigned to this bin (2):
- Lj5g0010430
- Lj5g0018736
